Clusters of the STRING functional association network
Organism: Bacillus spizizenii TU-B-10

Proline metabolic process: putB, GYO_RS24420, proG, proB, proA, proJ, proH, proI, GYO_RS38675, pruA
Proline catabolic process, and Pyrroline-5-carboxylate reductase: putB, proG, proI, GYO_RS38675, pruA
Arginine metabolic process: GYO_RS41390, GYO_RS41395, rocF, GYO_RS42695, rocD
Formamide metabolic process: hutH, hutU, hutI, hutG, GYO_RS42240
Cysteine and methionine metabolism, and NlpA lipoprotein: cysK, cysE, mmuM, GYO_RS26315, GYO_RS27385, metI, metC, ohrA, ohrR, metE, mtnA, mtnK, GYO_RS29695, mtnE, mtnW, mtnX, mtnB, mtnD, GYO_RS32275, GYO_RS32280, GYO_RS32285, GYO_RS32295, metAA, GYO_RS35665, yrhB, GYO_RS35675, mtnN, GYO_RS35685, GYO_RS35690, msrC, metK, luxS, patB, metQ, metP, metN, GYO_3577, GYO_RS42020, GYO_RS42025
Methionine metabolic process, and NlpA lipoprotein: cysK, cysE, mmuM, GYO_RS27385, metI, metC, ohrA, ohrR, metE, mtnA, mtnK, GYO_RS29695, mtnE, mtnW, mtnX, mtnB, mtnD, metAA, yrhB, GYO_RS35675, mtnN, msrC, metK, luxS, patB, metQ, metP, metN, GYO_3577, GYO_RS42020, GYO_RS42025
Methionine metabolic process, and Cysteine synthase activity: cysK, cysE, mmuM, metI, metC, metE, mtnA, mtnK, GYO_RS29695, mtnE, mtnW, mtnX, mtnB, mtnD, yrhB, GYO_RS35675, mtnN, msrC, metK, luxS, patB, GYO_RS42020
Carbon-sulfur lyase activity, and S-methyltransferase activity: cysK, cysE, mmuM, metI, metC, metE, yrhB, GYO_RS35675, mtnN, msrC, metK, luxS, patB, GYO_RS42020
Transsulfuration, and Cysteine synthase activity: metI, metC, yrhB, GYO_RS35675, cysK, patB
S-methyltransferase activity, and GAF domain: mmuM, metE, msrC, metK, GYO_RS42020
S-adenosylmethionine cycle: mtnA, mtnK, mtnW, mtnX, mtnB, mtnD
NlpA lipoprotein, and Methionine transport: GYO_RS27385, metAA, metQ, metP, metN
Mixed, incl. Fatty acid biosynthesis, and Phosphopantetheine: srfAB, srfAC, srfAD, GYO_RS24365, GYO_RS24610, GYO_RS24685, acpS, GYO_RS25580, fabH, lcfB, GYO_RS28020, fabH-2, fabF, fabI, yjiB, GYO_RS28945, fabD, fabG, acpP, ymfI, GYO_RS31425, GYO_RS31500, GYO_RS31515, GYO_RS31525, pksF, pksG, GYO_RS31540, GYO_RS31545, GYO_RS31550, GYO_RS31555, GYO_RS31560, GYO_RS31565, GYO_RS31570, GYO_RS31575, yngXX, yngH, GYO_RS32130, GYO_RS32135, GYO_RS32140, GYO_RS32235, GYO_RS32750, accC, accB, nucB, accA, accD, GYO_RS36735, GYO_RS38175, dhbF, GYO_RS38185, GYO_RS38705, GYO_RS39075, fabZ, GYO_4249, GYO_RS41785, dltA, dltB, dltC, dltD, GYO_RS41810
Fatty acid biosynthesis, and Phosphopantetheine: srfAB, srfAC, srfAD, GYO_RS24365, GYO_RS24610, GYO_RS24685, acpS, GYO_RS25580, fabH, lcfB, GYO_RS28020, fabH-2, fabF, fabI, yjiB, GYO_RS28945, fabD, fabG, acpP, ymfI, GYO_RS31500, GYO_RS31515, GYO_RS31525, pksF, pksG, GYO_RS31540, GYO_RS31545, GYO_RS31550, GYO_RS31555, GYO_RS31560, GYO_RS31565, GYO_RS31570, GYO_RS31575, yngXX, yngH, GYO_RS32130, GYO_RS32135, GYO_RS32140, GYO_RS32235, GYO_RS32750, accC, accB, nucB, accA, accD, GYO_RS36735, GYO_RS38175, dhbF, GYO_RS38185, GYO_RS38705, GYO_RS39075, fabZ
Phosphopantetheine, and Antibiotic biosynthetic process: srfAB, srfAC, srfAD, GYO_RS24365, GYO_RS24685, lcfB, GYO_RS28020, yjiB, GYO_RS28945, GYO_RS31500, fabD, GYO_RS31515, GYO_RS31525, pksF, pksG, GYO_RS31540, GYO_RS31545, GYO_RS31550, GYO_RS31555, GYO_RS31560, GYO_RS31565, GYO_RS31570, GYO_RS31575, GYO_RS32130, GYO_RS32135, GYO_RS32140, GYO_RS32750, GYO_RS38175, dhbF, GYO_RS38185
Phosphopantetheine, and Acyl transferase: srfAB, srfAC, srfAD, GYO_RS24365, GYO_RS31500, fabD, GYO_RS31515, GYO_RS31525, pksF, pksG, GYO_RS31540, GYO_RS31545, GYO_RS31550, GYO_RS31555, GYO_RS31560, GYO_RS31565, GYO_RS31570, GYO_RS31575, GYO_RS32130, GYO_RS32135, GYO_RS32140, GYO_RS38175, dhbF, GYO_RS38185
Beta-ketoacyl synthase, C-terminal, and Enoyl-CoA hydratase/isomerase, conserved site: fabD, GYO_RS31525, pksF, pksG, GYO_RS31540, GYO_RS31545, GYO_RS31550, GYO_RS31555, GYO_RS31560, GYO_RS32140
Enoyl-CoA hydratase/isomerase, conserved site, and Acyl carrier activity: GYO_RS31525, pksF, pksG, GYO_RS31540, GYO_RS31545
Phosphopantetheine binding, and Isochorismatase: srfAB, srfAC, srfAD, GYO_RS31565, GYO_RS31570, GYO_RS32130, GYO_RS32135, GYO_RS38175, dhbF, GYO_RS38185
Condensation domain, and Isochorismatase: srfAB, GYO_RS31565, GYO_RS38175, dhbF, GYO_RS38185
Thioesterase: srfAC, srfAD, GYO_RS31570, GYO_RS32130, GYO_RS32135
Large ribosomal subunit, and Cytosolic small ribosomal subunit: rplK, rplA, rplJ, rplL, rplM, rpsI, rpsP, rplS, rpsB, rpmA, rplU, rplT, rpsF
Large ribosomal subunit: rplK, rplA, rplJ, rplL, rplM, rplS, rplT
Fatty acid biosynthesis: GYO_RS24610, fabH, fabH-2, fabF, fabI, fabD, fabG, ymfI, yngXX, yngH, GYO_RS32235, accC, accB, accA, accD, GYO_RS36735, GYO_RS38705, GYO_RS39075, fabZ
Biotin metabolism: fabH-2, fabF, fabI, fabD, fabG, ymfI, GYO_RS36735, GYO_RS38705, GYO_RS39075, fabZ
Fatty acid synthase activity: fabH-2, fabF, fabI, fabD, fabZ
CoA carboxylase activity: yngXX, yngH, accC, accB, accA, accD
Lipoteichoic acid metabolic process: dltA, dltB, dltC, dltD, GYO_RS41810
Mixed, incl. Fatty acid beta-oxidation, and Fermentation: GYO_RS27765, GYO_RS28015, fadH, yngE, yngF, yngG, yngI, yngJ, yodN, GYO_RS32905, kamA, ablB, GYO_RS32920, GYO_RS32925, GYO_RS32930, GYO_RS32935, mmgC, mmgB, mmgA, etfA, etfB, GYO_RS36330, fadR, lcfA, fadE, GYO_RS38660, GYO_RS38665, acdA, GYO_RS41075, yxjF, scoB, scoA, yxjC
Fatty acid beta-oxidation, and Leucine catabolic process: GYO_RS27765, GYO_RS28015, fadH, yngE, yngF, yngG, yngI, yngJ, mmgC, mmgB, mmgA, etfA, etfB, GYO_RS36330, fadR, lcfA, fadE, GYO_RS38660, GYO_RS38665, acdA, GYO_RS41075
Fatty acid beta-oxidation, and Leucine catabolic process: GYO_RS27765, GYO_RS28015, yngE, yngF, yngG, yngI, yngJ, mmgC, mmgB, mmgA, GYO_RS38665
3-hydroxybutyryl-CoA dehydrogenase activity, and Thiolase: GYO_RS28015, mmgC, mmgB, mmgA, GYO_RS38665
Leucine catabolic process, and Medium-chain fatty acid-CoA ligase activity: yngE, yngF, yngG, yngI, yngJ
Mixed, incl. Electron transfer flavoprotein domain, and Long-chain fatty acid metabolic process: etfA, etfB, GYO_RS36330, fadR, lcfA, acdA
Coenzyme A transferase, and N-formyl-4-amino-5-aminomethyl-2-methylpyrimidine deformylase/Succinyl-diaminopimelate desuccinylase: ablB, GYO_RS32920, GYO_RS32925, GYO_RS32930, GYO_RS32935
Mixed, incl. Citrate cycle (TCA cycle), and Oxidoreductase activity, acting on the CH-NH2 group of donors: glsA, acoA, acoB, acoC, acoL, acoR, citA, lplA, pdhA, pdhB, pdhC, lpdA, glsA-2, pyc, sucC, sucD, glnR, glnA, acnA, gltB, gltA, oxdD, sucB, sucA, gudB, GYO_RS34215, bfmBAB, bfmBAA, buk, bcd, ptb, GYO_RS34250, yqiQ, mmgE, mmgD, lipM, gcvPB, gcvPA, gcvT, sdhB, sdhA, sdhC, mdh, icd, citZ, ystJ, pckA, lipA, gcvH, fumC, lipL, rocG
Mixed, incl. Citrate cycle (TCA cycle), and Oxidoreductase activity, acting on the CH-NH2 group of donors: glsA, acoA, acoB, acoC, acoL, acoR, lplA, pdhA, pdhB, pdhC, lpdA, glsA-2, glnR, glnA, gltB, gltA, sucB, sucA, gudB, GYO_RS34215, bfmBAB, bfmBAA, buk, bcd, ptb, GYO_RS34250, lipM, gcvPB, gcvPA, gcvT, lipA, gcvH, lipL, rocG
Mixed, incl. Oxidoreductase activity, acting on the aldehyde or oxo group of donors, disulfide as acceptor, and e3 binding domain: acoA, acoB, acoC, acoL, acoR, pdhA, pdhB, pdhC, lpdA, sucB, sucA, GYO_RS34215, bfmBAB, bfmBAA, buk, bcd, ptb, GYO_RS34250
Citrate cycle (TCA cycle): acoL, pdhA, pdhB, pdhC, lpdA, sucB, sucA
Mixed, incl. Branched-chain amino acid catabolic process, and Acetate kinase activity: GYO_RS34215, bfmBAB, bfmBAA, lpdA, buk, bcd, ptb
